Pathway: Peroxisome - Enterococcus saigonensis
KEGG pathway esg04146
Organism: Enterococcus saigonensis (Prokaryotes > Bacteria > Bacilli > Enterococcus)
Projected from a reference pathway through KEGG orthologs, so not all of it need apply to this organism.
Class: Cellular Processes > Transport and catabolism

[Genes]
mvk (EsVE80_20520): mevalonate kinase [K00869; EC 2.7.1.36]
sodA (EsVE80_09710): superoxide dismutase [Fe] [K04564; EC 1.15.1.1]
